NDC80: predicted functional interactions
Reactome functional interaction network. Organism: Homo sapiens.

- NDC80 has a predicted functional interaction (classifier score) with ANLN (0.94), ASPM (0.96), AURKA (0.98), BRCA1 (0.92), CCDC66 (0.88), CCNA2 (0.97), CCNF (0.96), CDC25A (0.94), CDC25C (0.96), CDC6 (0.96), CDC7 (0.93), CDCA2 (0.96), CDCA3 (0.97), CDT1 (0.95), CENPW (0.93), CEP55 (0.98), CKS2 (0.94), DIAPH3 (0.95), DLGAP5 (0.98), ECT2 (0.93), ESCO2 (0.96), FBXO5 (0.95), HAUS1 (0.89), HAUS6 (0.92), HAUS8 (0.95), HJURP (0.98), HMMR (0.89), KIF11 (0.97), KIF14 (0.98), KIF15 (0.98), KIF18B (0.97), KIF22 (0.92), KIF23 (0.96), KIF4A (0.98), KIFC1 (0.97), KNSTRN (0.95), MAPRE3 (0.91), MIS18A (0.90), MKI67 (0.96), MYBL2 (0.90), NCAPD2 (0.95), NCAPG (0.98), NCAPG2 (0.93), NCAPH (0.97), NEK2 (0.99), NUSAP1 (0.97), OIP5 (0.93), PBK (0.96), PKMYT1 (0.95), PRC1 (0.96), PTTG1 (0.98), RACGAP1 (0.96), SKA3 (0.98), SMC2 (0.93), SPAG5 (0.98), STIL (0.94), STMN1 (0.94), TACC3 (0.97), TIMELESS (0.90), TOP2A (0.97), TPX2 (0.97), TRIP13 (0.94), TTK (0.99), TUBA1A (0.89), TUBB2B (0.89), UBE2C (0.97), VRK1 (0.93), WDHD1 (0.93), XRCC2 (0.89).